Cell cycle organisation > mitosis and meiosis > meiotic recombination > meiotic crossover > class II interference-insensitive crossover pathway > MUS81-independent pathway
Marchantia polymorpha, MapMan bin assignment (PLAZA 5.0)

Identifier: 13.3.5.5.2.2
Parent bin: Cell cycle organisation > mitosis and meiosis > meiotic recombination > meiotic crossover > class II interference-insensitive crossover pathway
Child terms with annotated genes: Cell cycle organisation > mitosis and meiosis > meiotic recombination > meiotic crossover > class II interference-insensitive crossover pathway > MUS81-independent pathway > endonuclease (FAN1) (1); Cell cycle organisation > mitosis and meiosis > meiotic recombination > meiotic crossover > class II interference-insensitive crossover pathway > MUS81-independent pathway > meiotic crossover formation factor (FANCD2) (1)

Cell cycle organisation > mitosis and meiosis > meiotic recombination > meiotic crossover > class II interference-insensitive crossover pathway > MUS81-independent pathway > endonuclease (FAN1) (1):
Mapoly0005s0042

Cell cycle organisation > mitosis and meiosis > meiotic recombination > meiotic crossover > class II interference-insensitive crossover pathway > MUS81-independent pathway > meiotic crossover formation factor (FANCD2) (1):
- Mapoly0001s0378
